Nicotinate and nicotinamide metabolism - Legionella spiritensis
KEGG pathway lss00760
Organism: Legionella spiritensis (Prokaryotes > Bacteria > other Gammaproteobacteria > Legionella)
Projected from a reference pathway through KEGG orthologs, so not all of it need apply to this organism.
Class: Metabolism > Metabolism of cofactors and vitamins

NAD biosynthesis, aspartate => quinolinate => NAD (module M00115, complete in this genome)
(1) L-Aspartate => Iminoaspartate. L-Aspartate + Oxygen <=> Iminoaspartate + Hydrogen peroxide (R00481, EC 1.4.3.16). Catalysed by L-aspartate oxidase: nadB (NCTC12082_00775).
(2) Iminoaspartate => Quinolinate. Quinolinate + 2 H2O + Orthophosphate <=> Iminoaspartate + Glycerone phosphate (R04292, EC 2.5.1.72). Catalysed by quinolinate synthase: nadA (NCTC12082_00776).
(3) Quinolinate => Nicotinate D-ribonucleotide. Nicotinate D-ribonucleotide + Diphosphate + CO2 <=> Quinolinate + 5-Phospho-alpha-D-ribose 1-diphosphate (R03348, EC 2.4.2.19). Catalysed by nicotinate-nucleotide pyrophosphorylase (carboxylating): nadC (NCTC12082_00771).
(4) Nicotinate D-ribonucleotide <=> Deamino-NAD+. ATP + Nicotinate D-ribonucleotide <=> Diphosphate + Deamino-NAD+ (R03005, EC 2.7.7.18). Catalysed by nicotinate-nucleotide adenylyltransferase: nadD (NCTC12082_00573).
(5) Deamino-NAD+ => NAD+. ATP + Deamino-NAD+ + L-Glutamine + H2O <=> AMP + Diphosphate + NAD+ + L-Glutamate (R00257, EC 6.3.5.1). Catalysed by NAD+ synthase (glutamine-hydrolysing): nadE (NCTC12082_00044).

Further reactions
* Succinate semialdehyde => Succinate. Succinate semialdehyde + NAD+ + H2O <=> Succinate + NADH + H+ (R00713, EC 1.2.1.16). Catalysed by succinate-semialdehyde dehydrogenase / glutarate-semialdehyde dehydrogenase: sad (NCTC12082_00389).
* Succinate semialdehyde => Succinate. Succinate semialdehyde + NADP+ + H2O <=> Succinate + NADPH + H+ (R00714, EC 1.2.1.16, 1.2.1.79). Catalysed by succinate-semialdehyde dehydrogenase / glutarate-semialdehyde dehydrogenase: sad.
* Nicotinate D-ribonucleotide <=> Nicotinate. Nicotinate D-ribonucleotide + Diphosphate + ADP + Orthophosphate <=> Nicotinate + 5-Phospho-alpha-D-ribose 1-diphosphate + ATP + H2O + H+ (R01724, EC 6.3.4.21). Catalysed by nicotinate phosphoribosyltransferase: NCTC12082_02481.
* Nicotinate D-ribonucleotide => Nicotinate D-ribonucleoside. Nicotinate D-ribonucleotide + H2O <=> Nicotinate D-ribonucleoside + Orthophosphate (R03346, EC 3.1.3.5). Catalysed by 5'/3'-nucleotidase: surE (NCTC12082_00260).
* Nicotinate D-ribonucleoside <=> Nicotinate. Nicotinate D-ribonucleoside + Orthophosphate <=> Nicotinate + alpha-D-Ribose 1-phosphate + H+ (R02295, EC 2.4.2.1). Catalysed by purine-nucleoside phosphorylase: xapA (NCTC12082_00428).
* Deamino-NAD+ => Nicotinate D-ribonucleotide. Deamino-NAD+ + H2O <=> AMP + Nicotinate D-ribonucleotide (R03004, EC 3.6.1.22). Catalysed by NAD+ diphosphatase: nudC (NCTC12082_03006).
* Nicotinamide => Nicotinate. Nicotinamide + H2O <=> Nicotinate + Ammonia (R01268, EC 3.5.1.19). Catalysed by nicotinamidase/pyrazinamidase: NCTC12082_02480.
* NAD+ => Nicotinamide D-ribonucleotide. NAD+ + H2O <=> AMP + Nicotinamide D-ribonucleotide (R00103, EC 3.6.1.22). Catalysed by NAD+ diphosphatase: nudC.
* Nicotinamide D-ribonucleotide <=> NAD+. ATP + Nicotinamide D-ribonucleotide <=> Diphosphate + NAD+ (R00137, EC 2.7.7.18). Catalysed by nicotinate-nucleotide adenylyltransferase: nadD.
* NAD+ => NADP+. ATP + NAD+ <=> ADP + NADP+ (R00104, EC 2.7.1.23). Catalysed by NAD+ kinase: ppnK (NCTC12082_01886).
* NAD+ <=> NADP+. NADPH + NAD+ + H+ <=> NADP+ + NADH + H+ (R13176, EC 7.1.1.1). Catalysed by proton-translocating NAD(P)+ transhydrogenase subunit alpha: pnaB (NCTC12082_00322), pntA (NCTC12082_00323); proton-translocating NAD(P)+ transhydrogenase subunit beta: pntB (NCTC12082_00321).
* Nicotinamide D-ribonucleotide => Nicotinate D-ribonucleotide. Nicotinamide D-ribonucleotide + H2O <=> Nicotinate D-ribonucleotide + Ammonia (R02322, EC 3.5.1.42). Catalysed by nicotinamide-nucleotide amidase: cinA_1 (NCTC12082_01017).
* Nicotinamide D-ribonucleotide => Nicotinamide-beta-riboside. Nicotinamide D-ribonucleotide + H2O <=> Nicotinamide-beta-riboside + Orthophosphate (R02323, EC 3.1.3.5). Catalysed by 5'/3'-nucleotidase: surE.
* Nicotinamide-beta-riboside <=> Nicotinamide. Nicotinamide-beta-riboside + Orthophosphate <=> Nicotinamide + alpha-D-Ribose 1-phosphate (R02294, EC 2.4.2.1). Catalysed by purine-nucleoside phosphorylase: xapA.

Modules complete in this genome
* NAD biosynthesis, aspartate => quinolinate => NAD (M00115)
